Pathway: Butanoate metabolism - Brevibacillus gelatini
KEGG pathway bgel00650
Organism: Brevibacillus gelatini (Prokaryotes > Bacteria > Bacilli > Brevibacillus)
Derived from the reference map by orthology, which does not show that the pathway is active here.
Only part of this genome's gene assignments is listed here.
Class: Metabolism > Carbohydrate metabolism

## Reactions
  Acetyl-CoA <=> Acetoacetyl-CoA. 2 Acetyl-CoA <=> CoA + Acetoacetyl-CoA (R00238, EC 2.3.1.9). Catalysed by acetyl-CoA C-acetyltransferase: AAFJ72_20095.
  Acetoacetate <=> (R)-3-Hydroxybutanoate. (R)-3-Hydroxybutanoate + NAD+ <=> Acetoacetate + NADH + H+ (R01361, EC 1.1.1.30). Catalysed by 3-hydroxybutyrate dehydrogenase: AAFJ72_01920.
  4-Aminobutanoate <=> Succinate semialdehyde. 4-Aminobutanoate + 2-Oxoglutarate <=> Succinate semialdehyde + L-Glutamate (R01648, EC 2.6.1.19). Catalysed by 4-aminobutyrate aminotransferase / (S)-3-amino-2-methylpropionate transaminase / 5-aminovalerate transaminase: gabT (AAFJ72_20945).
  Succinate <=> Fumarate. Quinone + Succinate <=> Hydroquinone + Fumarate (R02164, EC 1.3.5.1). Catalysed by succinate dehydrogenase flavoprotein subunit: sdhA (AAFJ72_06800); succinate dehydrogenase iron-sulfur subunit: sdhB (AAFJ72_06805).
  Pyruvate => (S)-2-Acetolactate. (S)-2-Acetolactate + CO2 <=> 2 Pyruvate (R00226, EC 2.2.1.6). Catalysed by acetolactate synthase I/III small subunit: ilvN (AAFJ72_06520).
  Pyruvate => Acetyl-CoA. 2 Reduced ferredoxin + Acetyl-CoA + CO2 + 2 H+ <=> 2 Oxidized ferredoxin + Pyruvate + CoA (R01196, EC 1.2.7.11). Catalysed by 2-oxoglutarate/2-oxoacid ferredoxin oxidoreductase subunit alpha: AAFJ72_12405; 2-oxoglutarate/2-oxoacid ferredoxin oxidoreductase subunit beta: AAFJ72_12400.
